One subsystem of EMBL GEMs Azorhizobium doebereinerae UFLA1 100, a genome-scale metabolic model of Azorhizobium doebereinerae UFLA1 100: 6 reactions and 6 genes.
The model file names no subsystems; reactions are grouped by the subsystem or pathway that their identifiers have in BiGG, VMH, KEGG or MetaCyc, so a group may be only a fragment of its pathway.

1. Fatty acid  CoA ligase  hexadecanoate, EC 6.2.1.3
   ATP + CoA + Hexadecanoate (n-C16:0) → AMP + Palmitoyl-CoA (n-C16:0CoA) + Diphosphate  (cytosol)
   Genes: WP_029003892.1 or WP_029004689.1 or WP_029005900.1 or WP_035714247.1 or WP_051356791.1 or WP_051357437.1

2. Fatty acid  CoA ligase  hexadecenoate
   ATP + CoA + Hexadecenoate (n-C16:1) → AMP + Hexadecenoyl-CoA (n-C16:1CoA) + Diphosphate  (cytosol)
   Genes: WP_029003892.1 or WP_029004689.1 or WP_035714247.1 or WP_051356791.1

3. Fatty acid  CoA ligase  octadecanoate, EC 6.2.1.3
   ATP + CoA + Octadecanoate (n-C18:0) → AMP + Diphosphate + Stearoyl-CoA (n-C18:0CoA)  (cytosol)
   Genes: WP_051356791.1

4. Fatty acid  CoA ligase  octadecenoate
   ATP + CoA + Octadecenoate (n-C18:1) → AMP + Octadecenoyl-CoA (n-C18:1CoA) + Diphosphate  (cytosol)
   Genes: WP_029003892.1 or WP_029004689.1 or WP_035714247.1 or WP_051356791.1

5. Fatty-acid--CoA ligase
   ATP + CoA + Arachidic acid → AMP + Diphosphate + Arachidyl coenzyme A  (cytosol)
   Genes: WP_051356791.1

6. Fatty-acid--CoA ligase (octanoate), EC 6.2.1.3
   ATP + CoA + Octanoate (n-C8:0) → AMP + Octanoyl-CoA (n-C8:0CoA) + Diphosphate  (cytosol)
   Genes: WP_051356791.1

Subsystem: Fatty acid activation